Pentose phosphate pathway in Ectothiorhodospira BSL-9

Genome GCF_001632845.1 (Gammaproteobacteria); 6 of 8 orthologous groups present.

- Zwf, Glucose-6-phosphate dehydrogenase (COG0364; EC 1.1.1.49): ECTOBSL9_RS04915 (WP_063464129.1, 506 aa)
  D-glucose 6-phosphate + NADP(+) = 6-phospho-D-glucono-1,5-lactone + NADPH + H(+)
- Pgl, 6-phosphogluconolactonase (COG0363; EC 3.1.1.31): ECTOBSL9_RS04920 (WP_063464130.1, 253 aa)
  6-phospho-D-glucono-1,5-lactone + H2O = 6-phospho-D-gluconate + H(+)
- Rpe, Ribulose-5-phosphate 3-epimerase (COG0036; EC 5.1.3.1): ECTOBSL9_RS03850 (WP_063463952.1, 229 aa)
  D-ribulose 5-phosphate = D-xylulose 5-phosphate
- RpiA, Ribose 5-phosphate isomerase A (COG0120; EC 5.3.1.6): ECTOBSL9_RS09240 (WP_063464798.1, 219 aa)
  aldehydo-D-ribose 5-phosphate = D-ribulose 5-phosphate
- TktA, Transketolase (COG0021; EC 2.2.1.1): ECTOBSL9_RS03350 (WP_063463873.1, 664 aa)
  D-sedoheptulose 7-phosphate + D-glyceraldehyde 3-phosphate = aldehydo-D-ribose 5-phosphate + D-xylulose 5-phosphate
- TalB, Transaldolase (COG0176; EC 2.2.1.2): ECTOBSL9_RS04905 (WP_063464127.1, 388 aa), ECTOBSL9_RS08445 (WP_063464675.1, 374 aa)
  D-sedoheptulose 7-phosphate + D-glyceraldehyde 3-phosphate = D-erythrose 4-phosphate + beta-D-fructose 6-phosphate
Not found in this genome: Gnd (COG0362), RpiB (COG0698)
